One subsystem of EMBL GEMs Lactobacillus collinoides DSM 20515 JCM 1123, a genome-scale metabolic model of Lactobacillus collinoides DSM 20515 JCM 1123: 3 reactions and 4 genes.
The model file names no subsystems; reactions are grouped by the subsystem or pathway that their identifiers have in BiGG, VMH, KEGG or MetaCyc, so a group may be only a fragment of its pathway.

1. FMN reductase  NADPH dependent
   FMN + H+ + Nicotinamide adenine dinucleotide phosphate - reduced -> Nicotinamide adenine dinucleotide phosphate + Flavin mononucleotide reduced  (cytosol)
   Genes: WP_054759252.1

2. Menaquinol oxidase  71 protons
   2 H+ [cytosol] + 0.5 O2 [cytosol] + Menaquinol 7 [cytosol] -> H2O [cytosol] + 2 H+ [extracellular space] + Menaquinone 7 [cytosol]
   Genes: WP_056997122.1 and WP_056997123.1

3. NADH dehydrogenase  Menaquinone 7  no proton
   H+ + Nicotinamide adenine dinucleotide - reduced + Menaquinone 7 -> Nicotinamide adenine dinucleotide + Menaquinol 7  (cytosol)
   Genes: WP_056997480.1

Genes: WP_056997122.1, WP_056997123.1, WP_054759252.1, WP_056997480.1

Subsystem: Membrane bioenergetics